Organism: Bisgaardia hudsonensis. Proteins placed by automatic annotation (unreviewed entries).

Member: preQ1 synthase (EC 1.7.1.13). Genes: queF (EV697_102188, A0A4R2N1A1)
  7-aminomethyl-7-carbaguanine + 2 NADP(+) = 7-cyano-7-carbaguanine + 2 NADPH + 3 H(+) [RHEA:13409]
Member: tRNA-guanosine(34) preQ1 transglycosylase (EC 2.4.2.29). Genes: tgt (EV697_101550, A0A4R2N3J1)
  7-aminomethyl-7-carbaguanine + guanosine(34) in tRNA = 7-aminomethyl-7-carbaguanosine(34) in tRNA + guanine [RHEA:24104]
Member: S-adenosylmethionine:tRNA ribosyltransferase-isomerase (EC 2.4.99.17). Genes: queA (EV697_101552, A0A4R2N3E5)
  7-aminomethyl-7-carbaguanosine(34) in tRNA + S-adenosyl-L-methionine = epoxyqueuosine(34) in tRNA + adenine + L-methionine + 2 H(+) [RHEA:32155]
Member: epoxyqueuosine reductase (EC 1.17.99.6). Genes: queH (EV697_1096, A0A4R2MSQ8)
  epoxyqueuosine(34) in tRNA + AH2 = queuosine(34) in tRNA + A + H2O [RHEA:32159]

Pathway: tRNA-queuosine biosynthesis (trna modification) in Bisgaardia hudsonensis.
